1,4-dihydroxy-2-naphthoate biosynthesis in Aquimarina brevivitae

Class: Quinol/quinone metabolism. Proteins placed by automatic annotation (unreviewed entries).

Sub-pathway: 1,4-dihydroxy-2-naphthoate from chorismate
Step 2 of 7: 2-succinyl-5-enolpyruvyl-6-hydroxy-3-cyclohexene-1-carboxylic-acid synthase (EC 2.2.1.9). Genes: menD (EV197_2270, A0A4Q7P2T5)
  isochorismate + 2-oxoglutarate + H(+) = 5-enolpyruvoyl-6-hydroxy-2-succinyl-cyclohex-3-ene-1-carboxylate + CO2 [RHEA:25593]
Step 6 of 7: 1,4-dihydroxy-2-naphthoyl-CoA synthase (EC 4.1.3.36). Genes: menB (EV197_2274, A0A4Q7P1U2)
  2-succinylbenzoyl-CoA + H(+) = 1,4-dihydroxy-2-naphthoyl-CoA + H2O [RHEA:26562]
